Organism: Oropetium thomaeum
Source: MapMan bin assignment (PLAZA 5.0)

Catalytic component CDKA (2):
Ot_Chr1_gn31407, Ot_Chr4_g21382

Catalytic component CDKB (2):
Ot_Chr2_g22114 Ot_Chr9_g14807

Catalytic component CDKC (3):
Ot_Chr5_g05204, Ot_Chr3_gn34275, Ot_Chr9_gn39356

Catalytic component CDKD (1):
Ot_Chr5_g05187

Catalytic component CDKE (1):
Ot_Chr1_g20189

Catalytic component CDKF (1):
Ot_Chr2_g06756

Catalytic component CDKG (2):
Ot_Chr1_g02681, Ot_Chr6_g11957

Scaffolding component CKS (1):
Ot_Chr4_g00066

MapMan bin: Cell cycle organisation > cell cycle control > cyclin-dependent regulation > cyclin-dependent protein kinase complex
Identifier: 13.1.1.2
Parent bin: Cell cycle organisation > cell cycle control > cyclin-dependent regulation
Child terms with annotated genes: Cell cycle organisation > cell cycle control > cyclin-dependent regulation > cyclin-dependent protein kinase complex > catalytic component CDKA (2); Cell cycle organisation > cell cycle control > cyclin-dependent regulation > cyclin-dependent protein kinase complex > catalytic component CDKB (2); Cell cycle organisation > cell cycle control > cyclin-dependent regulation > cyclin-dependent protein kinase complex > catalytic component CDKC (3); Cell cycle organisation > cell cycle control > cyclin-dependent regulation > cyclin-dependent protein kinase complex > catalytic component CDKD (1); Cell cycle organisation > cell cycle control > cyclin-dependent regulation > cyclin-dependent protein kinase complex > catalytic component CDKE (1); Cell cycle organisation > cell cycle control > cyclin-dependent regulation > cyclin-dependent protein kinase complex > catalytic component CDKF (1); Cell cycle organisation > cell cycle control > cyclin-dependent regulation > cyclin-dependent protein kinase complex > catalytic component CDKG (2); Cell cycle organisation > cell cycle control > cyclin-dependent regulation > cyclin-dependent protein kinase complex > scaffolding component CKS (1)
